# Pyrimidine metabolism - Coccinella septempunctata (seven-spotted ladybird)
KEGG pathway cset00240
Organism: Coccinella septempunctata (seven-spotted ladybird) (Eukaryotes > Animals > Insects > Coleoptera)
The steps and any description are KEGG's general ones. This genome's genes are matched to them by orthology.
Class: Metabolism > Nucleotide metabolism

Pyrimidine degradation, uracil => beta-alanine, thymine => 3-aminoisobutanoate (module M00046, complete in this genome)
1) Uracil <=> 5,6-Dihydrouracil. 5,6-Dihydrouracil + NADP+ <=> Uracil + NADPH + H+ (R00978, EC 1.3.1.2). Catalysed by dihydropyrimidine dehydrogenase (NADP+): su(r) (123309767).
2) 5,6-Dihydrouracil <=> 3-Ureidopropionate. 5,6-Dihydrouracil + H2O <=> 3-Ureidopropionate (R02269, EC 3.5.2.2). Catalysed by dihydropyrimidinase: CRMP (123321533).
3) 3-Ureidopropionate => beta-Alanine. 3-Ureidopropionate + H2O <=> beta-Alanine + CO2 + Ammonia (R00905, EC 3.5.1.6). Catalysed by beta-ureidopropionase: 123320816.
4) New starting compound: Thymine <=> (R)-5,6-Dihydrothymine. (R)-5,6-Dihydrothymine + NADP+ <=> Thymine + NADPH + H+ (R01415, EC 1.3.1.2). Catalysed by dihydropyrimidine dehydrogenase (NADP+): su(r).
5) (R)-5,6-Dihydrothymine <=> (R)-3-Ureidoisobutyrate. (R)-5,6-Dihydrothymine + H2O <=> (R)-3-Ureidoisobutyrate (R03055, EC 3.5.2.2). Catalysed by dihydropyrimidinase: CRMP.
6) (R)-3-Ureidoisobutyrate => (R)-3-Amino-2-methylpropanoate. (R)-3-Ureidoisobutyrate + H2O <=> (R)-3-Amino-2-methylpropanoate + CO2 + Ammonia (R04666, EC 3.5.1.6). Catalysed by beta-ureidopropionase: 123320816.

Pyrimidine deoxyribonucleotide biosynthesis, UDP => dTTP (module M00938, complete in this genome)
1) UDP => dUDP. dUDP + Thioredoxin disulfide + H2O <=> Thioredoxin + UDP (R02018, EC 1.17.4.1). Catalysed by ribonucleoside-diphosphate reductase subunit M1: RnrL (123309600); ribonucleoside-diphosphate reductase subunit M2: RnrS (123312548).
2) dUDP <=> dUTP. ATP + dUDP <=> ADP + dUTP (R02331, EC 2.7.4.6). Catalysed by nucleoside-diphosphate kinase: awd (123314491), nmdyn-D6 (123316520), 123308809.
3) dUTP => dUMP. dUTP + H2O <=> dUMP + Diphosphate (R02100, EC 3.6.1.23). Catalysed by dUTP diphosphatase: 123307957.
4) dUMP => dTMP. dUMP + 5,10-Methylenetetrahydrofolate <=> Dihydrofolate + dTMP (R02101, EC 2.1.1.45). Catalysed by thymidylate synthase: 123310041, 123311323.
5) dTMP => dTDP. ATP + dTMP <=> ADP + dTDP (R02094, EC 2.7.4.9). Catalysed by dTMP kinase: 123317508.
6) dTDP <=> dTTP. ATP + dTDP <=> ADP + dTTP (R02093, EC 2.7.4.6). Catalysed by nucleoside-diphosphate kinase: awd, nmdyn-D6, 123308809.

Pyrimidine ribonucleotide biosynthesis, UMP => UDP/UTP,CDP/CTP (module M00052, complete in this genome)
1) UMP <=> UDP. ATP + UMP <=> ADP + UDP (R00158, EC 2.7.4.14). Catalysed by UMP-CMP kinase: Dak1 (123321361), 123308977, 123309878; UMP-CMP kinase 2, mitochondrial: 123312136.
2) UDP <=> UTP. ATP + UDP <=> ADP + UTP (R00156, EC 2.7.4.6). Catalysed by nucleoside-diphosphate kinase: awd, nmdyn-D6, 123308809.
3) UTP => CTP. ATP + UTP + Ammonia <=> ADP + Orthophosphate + CTP (R00571, EC 6.3.4.2). Catalysed by CTP synthase: 123317529. Alternatively: ATP + UTP + L-Glutamine + H2O <=> ADP + Orthophosphate + CTP + L-Glutamate (R00573, EC 6.3.4.2). Catalysed by CTP synthase: 123317529.
4) CTP <=> CDP. ATP + CDP <=> ADP + CTP (R00570, EC 2.7.4.6). Catalysed by nucleoside-diphosphate kinase: awd, nmdyn-D6, 123308809.

Deoxyribonucleotide biosynthesis, ADP/GDP/CDP/UDP => dATP/dGTP/dCTP/dUTP (module M00053, complete in this genome)
1) ADP => dADP. dADP + Thioredoxin disulfide + H2O <=> Thioredoxin + ADP (R02017, EC 1.17.4.1). Catalysed by ribonucleoside-diphosphate reductase subunit M1: RnrL; ribonucleoside-diphosphate reductase subunit M2: RnrS.
2) dADP => dATP. ATP + dADP <=> ADP + dATP (R01137, EC 2.7.4.6). Catalysed by nucleoside-diphosphate kinase: awd, nmdyn-D6, 123308809.
3) New starting compound: GDP => dGDP. dGDP + Thioredoxin disulfide + H2O <=> GDP + Thioredoxin (R02019, EC 1.17.4.1). Catalysed by ribonucleoside-diphosphate reductase subunit M1: RnrL; ribonucleoside-diphosphate reductase subunit M2: RnrS.
4) dGDP => dGTP. ATP + dGDP <=> ADP + dGTP (R01857, EC 2.7.4.6). Catalysed by nucleoside-diphosphate kinase: awd, nmdyn-D6, 123308809.
5) New starting compound: CDP => dCDP. dCDP + Thioredoxin disulfide + H2O <=> Thioredoxin + CDP (R02024, EC 1.17.4.1). Catalysed by ribonucleoside-diphosphate reductase subunit M1: RnrL; ribonucleoside-diphosphate reductase subunit M2: RnrS.
6) dCDP <=> dCTP. ATP + dCDP <=> ADP + dCTP (R02326, EC 2.7.4.6). Catalysed by nucleoside-diphosphate kinase: awd, nmdyn-D6, 123308809.
7) New starting compound: UDP => dUDP. Reaction R02018 (RnrL, RnrS), as in step 1 of module M00938.
8) dUDP <=> dUTP. Reaction R02331 (awd, nmdyn-D6, 123308809), as in step 2 of module M00938.

De novo pyrimidine biosynthesis, glutamine (+ PRPP) => UMP (module M00051, partly present)
1) L-Glutamine => Carbamoyl phosphate. 2 ATP + L-Glutamine + HCO3- + H2O <=> 2 ADP + Orthophosphate + L-Glutamate + Carbamoyl phosphate (R00575, EC 6.3.5.5). Catalysed by carbamoyl-phosphate synthase / aspartate carbamoyltransferase / dihydroorotase: rudimentary (123313428).
2) Carbamoyl phosphate => N-Carbamoyl-L-aspartate. Carbamoyl phosphate + L-Aspartate <=> Orthophosphate + N-Carbamoyl-L-aspartate (R01397, EC 2.1.3.2). Catalysed by carbamoyl-phosphate synthase / aspartate carbamoyltransferase / dihydroorotase: rudimentary.
3) N-Carbamoyl-L-aspartate <=> (S)-Dihydroorotate. (S)-Dihydroorotate + H2O <=> N-Carbamoyl-L-aspartate (R01993, EC 3.5.2.3). Catalysed by carbamoyl-phosphate synthase / aspartate carbamoyltransferase / dihydroorotase: rudimentary.
4) (S)-Dihydroorotate <=> Orotate. (S)-Dihydroorotate + Quinone <=> Orotate + Hydroquinone (R01868, EC 1.3.5.2). Catalysed by dihydroorotate dehydrogenase: Dhod (123315065).
5) Orotate + 5-Phospho-alpha-D-ribose 1-diphosphate <=> Orotidine 5'-phosphate. Orotidine 5'-phosphate + Diphosphate <=> Orotate + 5-Phospho-alpha-D-ribose 1-diphosphate (R01870, EC 2.4.2.10). Catalysed by uridine monophosphate synthetase: 123320500.
6) Orotidine 5'-phosphate => UMP. Orotidine 5'-phosphate <=> UMP + CO2 (R00965, EC 4.1.1.23). Catalysed by uridine monophosphate synthetase: 123320500.

Further reactions
UMP => Uridine. UMP + H2O <=> Uridine + Orthophosphate (R00963, EC 3.1.3.5). Catalysed by 5'-nucleotidase: 123307358; 5'-nucleotidase: 123316726.
Uridine => UMP. ATP + Uridine <=> ADP + UMP (R00964, EC 2.7.1.48). Catalysed by uridine kinase: l(2)k01209 (123311578), 123315473.
Uracil <=> Pseudouridine 5'-phosphate. Uracil + D-Ribose 5-phosphate <=> Pseudouridine 5'-phosphate + H2O (R01055, EC 4.2.1.70). Catalysed by pseudouridylate synthase / pseudouridine kinase: 123311745.
Uridine => UMP. UTP + Uridine <=> UDP + UMP (R00967). Catalysed by uridine kinase: l(2)k01209, 123315473.
Uridine => UMP. GTP + Uridine <=> GDP + UMP (R00968, EC 2.7.1.48). Catalysed by uridine kinase: l(2)k01209, 123315473.
Uridine => UMP. ITP + Uridine <=> IDP + UMP (R00970). Catalysed by uridine kinase: l(2)k01209, 123315473.
Uridine <=> Uracil. Uridine + Orthophosphate <=> Uracil + alpha-D-Ribose 1-phosphate (R01876, EC 2.4.2.3). Catalysed by uridine phosphorylase: 123318826, 123318870.
Uridine => UMP. dGTP + Uridine <=> dGDP + UMP (R01880). Catalysed by uridine kinase: l(2)k01209, 123315473.
Uridine => UMP. dTTP + Uridine <=> dTDP + UMP (R02097). Catalysed by uridine kinase: l(2)k01209, 123315473.
Uridine => UMP. dCTP + Uridine <=> dCDP + UMP (R02327). Catalysed by uridine kinase: l(2)k01209, 123315473.
Uridine => UMP. dUTP + Uridine <=> dUDP + UMP (R02332). Catalysed by uridine kinase: l(2)k01209, 123315473.
UDP => UMP. UDP + H2O <=> UMP + Orthophosphate (R00155, EC 3.6.1.6). Catalysed by ectonucleoside triphosphate diphosphohydrolase 5/6: 123309610; soluble calcium-activated nucleotidase 1: 123316334.
dUMP => dUDP. ATP + dUMP <=> ADP + dUDP (R02098, EC 2.7.4.9). Catalysed by dTMP kinase: 123317508.
dUMP => Deoxyuridine. dUMP + H2O <=> Deoxyuridine + Orthophosphate (R02102, EC 3.1.3.5, 3.1.3.89). Catalysed by 5'-nucleotidase: 123307358; 5'-deoxynucleotidase: 123314770; 5'-nucleotidase: 123316726.
Deoxyuridine => dUMP. ATP + Deoxyuridine <=> ADP + dUMP (R02099, EC 2.7.1.145, 2.7.1.21). Catalysed by thymidine kinase: 123316239; deoxynucleoside kinase: 123319946, 123321861.
Deoxyuridine <=> Uracil. Deoxyuridine + Orthophosphate <=> Uracil + 2-Deoxy-D-ribose 1-phosphate (R02484, EC 2.4.2.3). Catalysed by uridine phosphorylase: 123318826, 123318870.
dTMP => Thymidine. dTMP + H2O <=> Thymidine + Orthophosphate (R01569, EC 3.1.3.5, 3.1.3.89). Catalysed by 5'-nucleotidase: 123307358; 5'-deoxynucleotidase: 123314770; 5'-nucleotidase: 123316726.
Thymidine => dTMP. ATP + Thymidine <=> ADP + dTMP (R01567, EC 2.7.1.145, 2.7.1.21). Catalysed by thymidine kinase: 123316239; deoxynucleoside kinase: 123319946, 123321861.
Cytidine => CMP. ATP + Cytidine <=> ADP + CMP (R00513, EC 2.7.1.48). Catalysed by uridine kinase: l(2)k01209, 123315473.
CMP => Cytidine. CMP + H2O <=> Cytidine + Orthophosphate (R00511, EC 3.1.3.5, 3.1.3.91). Catalysed by 5'-nucleotidase: 123307358; 5'-nucleotidase: 123316726; 7-methylguanosine nucleotidase: cN-IIIB (123309861).
Cytidine => CMP. UTP + Cytidine <=> UDP + CMP (R00516). Catalysed by uridine kinase: l(2)k01209, 123315473.
CMP <=> CDP. ATP + CMP <=> ADP + CDP (R00512, EC 2.7.4.14). Catalysed by UMP-CMP kinase: Dak1, 123308977, 123309878; UMP-CMP kinase 2, mitochondrial: 123312136.
dCMP => dUMP. dCMP + H2O <=> dUMP + Ammonia (R01663, EC 3.5.4.12). Catalysed by dCMP deaminase: 123307263, 123309425.
dCMP => Deoxycytidine. dCMP + H2O <=> Deoxycytidine + Orthophosphate (R01664, EC 3.1.3.5, 3.1.3.89). Catalysed by 5'-nucleotidase: 123307358; 5'-deoxynucleotidase: 123314770; 5'-nucleotidase: 123316726.
Deoxycytidine => dCMP. ATP + Deoxycytidine <=> ADP + dCMP (R01666, EC 2.7.1.145). Catalysed by deoxynucleoside kinase: 123319946, 123321861.
dCMP <=> dCDP. ATP + dCMP <=> ADP + dCDP (R01665, EC 2.7.4.14). Catalysed by UMP-CMP kinase: Dak1, 123308977, 123309878; UMP-CMP kinase 2, mitochondrial: 123312136.
2'-Deoxy-5-hydroxymethylcytidine-5'-diphosphate => 2'-Deoxy-5-hydroxymethylcytidine-5'-triphosphate. 2'-Deoxy-5-hydroxymethylcytidine-5'-diphosphate + ATP <=> 2'-Deoxy-5-hydroxymethylcytidine-5'-triphosphate + ADP (R00139, EC 2.7.4.6). Catalysed by nucleoside-diphosphate kinase: awd, nmdyn-D6, 123308809.
Deoxycytidine => Deoxyuridine. Deoxycytidine + H2O <=> Deoxyuridine + Ammonia (R02485, EC 3.5.4.5). Catalysed by cytidine deaminase: 123316379.
Cytidine => CMP. GTP + Cytidine <=> GDP + CMP (R00517, EC 2.7.1.48). Catalysed by uridine kinase: l(2)k01209, 123315473.
Cytidine => CMP. dATP + Cytidine <=> dADP + CMP (R01548). Catalysed by uridine kinase: l(2)k01209, 123315473.
Cytidine => Uridine. Cytidine + H2O <=> Uridine + Ammonia (R01878, EC 3.5.4.5). Catalysed by cytidine deaminase: 123316379.
Cytidine => CMP. dGTP + Cytidine <=> dGDP + CMP (R02091). Catalysed by uridine kinase: l(2)k01209, 123315473.
Cytidine => CMP. dCTP + Cytidine <=> dCDP + CMP (R02371). Catalysed by uridine kinase: l(2)k01209, 123315473.
Cytidine => CMP. dUTP + Cytidine <=> dUDP + CMP (R02372). Catalysed by uridine kinase: l(2)k01209, 123315473.
P1,P4-Bis(5'-uridyl) tetraphosphate => UTP. P1,P4-Bis(5'-uridyl) tetraphosphate + H2O <=> UTP + UMP (R00969, EC 3.6.1.17). Catalysed by bis(5'-nucleosidyl)-tetraphosphatase: Apf (123309412).
Pseudouridine => Pseudouridine 5'-phosphate. ATP + Pseudouridine <=> ADP + Pseudouridine 5'-phosphate (R03315, EC 2.7.1.83). Catalysed by pseudouridylate synthase / pseudouridine kinase: 123311745.

Modules complete in this genome
Pyrimidine degradation, uracil => beta-alanine, thymine => 3-aminoisobutanoate (M00046)
Pyrimidine ribonucleotide biosynthesis, UMP => UDP/UTP,CDP/CTP (M00052)
Deoxyribonucleotide biosynthesis, ADP/GDP/CDP/UDP => dATP/dGTP/dCTP/dUTP (M00053)
Pyrimidine deoxyribonucleotide biosynthesis, UDP => dTTP (M00938)
